Organism: Lodderomyces orthopsilosis Co 90-125. Proteins placed by automatic annotation (unreviewed entries).

Sub-pathway: D-glyceraldehyde 3-phosphate and glycerone phosphate from D-glucose
Step 1 of 4: hexokinase (EC 2.7.1.1); glucokinase (EC 2.7.1.2). Genes: CORT_0D06160 (H8X5J6)
  D-glucose + ATP = D-glucose 6-phosphate + ADP + H(+) [RHEA:17825]
  a D-hexose + ATP = a D-hexose 6-phosphate + ADP + H(+) [RHEA:22740]
  D-fructose + ATP = D-fructose 6-phosphate + ADP + H(+) [RHEA:16125]
Step 2 of 4: glucose-6-phosphate isomerase (EC 5.3.1.9). Genes: pgi (CORT_0D04990, H8X691)
  alpha-D-glucose 6-phosphate = beta-D-fructose 6-phosphate [RHEA:11816]
Step 3 of 4: 6-phosphofructokinase (EC 2.7.1.11). Genes: CORT_0F01160 (H8X945), CORT_0G03170 (H8XA17)
  beta-D-fructose 6-phosphate + ATP = beta-D-fructose 1,6-bisphosphate + ADP + H(+) [RHEA:16109]
Step 4 of 4: fructose-bisphosphate aldolase (EC 4.1.2.13). Genes: CORT_0E01280 (H8X6V5)
  beta-D-fructose 1,6-bisphosphate = D-glyceraldehyde 3-phosphate + dihydroxyacetone phosphate [RHEA:14729]

Sub-pathway: D-glyceraldehyde 3-phosphate from glycerone phosphate
Step 1 of 1: triose-phosphate isomerase (EC 5.3.1.1). Genes: CORT_0C01170 (H8X2E7)
  D-glyceraldehyde 3-phosphate = dihydroxyacetone phosphate [RHEA:18585]

Sub-pathway: pyruvate from D-glyceraldehyde 3-phosphate
Step 1 of 5: glyceraldehyde-3-phosphate dehydrogenase (phosphorylating) (EC 1.2.1.12); glyceraldehyde-3-phosphate dehydrogenase (NAD(P)(+)) (phosphorylating) (EC 1.2.1.59). Genes: CORT_0C00480 (H8X3F4)
  D-glyceraldehyde 3-phosphate + phosphate + NAD(+) = (2R)-3-phospho-glyceroyl phosphate + NADH + H(+) [RHEA:10300]
Step 3 of 5: phosphoglycerate mutase (2,3-diphosphoglycerate-dependent) (EC 5.4.2.11); phosphoglycerate mutase (2,3-diphosphoglycerate-independent) (EC 5.4.2.12). Genes: CORT_0A11150 (H8WXJ4), CORT_0B08190 (H8X1W8)
  (2R)-2-phosphoglycerate = (2R)-3-phosphoglycerate [RHEA:15901]
Step 4 of 5: phosphopyruvate hydratase (EC 4.2.1.11). Genes: CORT_0A06360 (H8WWN3), CORT_0A06570 (H8WWQ4)
  (2R)-2-phosphoglycerate = phosphoenolpyruvate + H2O [RHEA:10164]
Step 5 of 5: pyruvate kinase (EC 2.7.1.40). Genes: CORT_0A08530 (H8WYC2)
  pyruvate + ATP = phosphoenolpyruvate + ADP + H(+) [RHEA:18157]

Not placed at a step:
Other members. Genes: CORT_0D04340 (H8X626), CORT_0G00190 (H8X9P4)

Pathway: glycolysis (carbohydrate degradation) in Lodderomyces orthopsilosis Co 90-125.
